Organism: Marchantia polymorpha
Source: MapMan bin assignment (MapMan store resource 538)

Genes assigned to this bin (1):
- mapoly0106s0035

MapMan bin: Cell division > DNA replication > preinitiation > origin recognition complex > component ORC2
Identifier: 13.1.1.1.2
Parent bin: Cell division > DNA replication > preinitiation > origin recognition complex
